Sulfur metabolism in Trichinella zimbabwensis

Class: Energy metabolism. Proteins placed by automatic annotation (unreviewed entries).

Other members. Genes: T11_9789 (A0A0V1H640)
